Organism: Mycobacterium palustre. Proteins placed by automatic annotation (unreviewed entries).

Sub-pathway: D-ribose 5-phosphate from D-ribulose 5-phosphate (non-oxidative stage)
Step 1 of 1: ribose-5-phosphate isomerase (EC 5.3.1.6). Genes: AWC19_20840 (A0A1X1Z252)
  aldehydo-D-ribose 5-phosphate = D-ribulose 5-phosphate [RHEA:14657]

Sub-pathway: D-glyceraldehyde 3-phosphate and beta-D-fructose 6-phosphate from D-ribose 5-phosphate and D-xylulose 5-phosphate (non-oxidative stage)
Step 2 of 3: transaldolase (EC 2.2.1.2). Genes: tal (AWC19_19365, A0A1X1Z4S1)
  D-sedoheptulose 7-phosphate + D-glyceraldehyde 3-phosphate = D-erythrose 4-phosphate + beta-D-fructose 6-phosphate [RHEA:17053]

Sub-pathway: D-ribulose 5-phosphate from D-glucose 6-phosphate (oxidative stage)
Step 1 of 3: glucose-6-phosphate dehydrogenase (NADP(+)) (EC 1.1.1.49); glucose-6-phosphate dehydrogenase [NAD(P)(+)] (EC 1.1.1.363). Genes: zwf (AWC19_19370, A0A1X1Z557), zwf (AWC19_17285, A0A1X1Z799), zwf (AWC19_05030, A0A1X1ZRX5)
  D-glucose 6-phosphate + NADP(+) = 6-phospho-D-glucono-1,5-lactone + NADPH + H(+) [RHEA:15841]
Step 2 of 3: 6-phosphogluconolactonase (EC 3.1.1.31). Genes: pgl (AWC19_19380, A0A1X1Z518)
  6-phospho-D-glucono-1,5-lactone + H2O = 6-phospho-D-gluconate + H(+) [RHEA:12556]
Step 3 of 3: phosphogluconate dehydrogenase (NADP(+)-dependent, decarboxylating) (EC 1.1.1.44). Genes: AWC19_27880 (A0A1X1ZVG0)
  6-phospho-D-gluconate + NADP(+) = D-ribulose 5-phosphate + CO2 + NADPH [RHEA:10116]

Pathway: pentose phosphate pathway (carbohydrate degradation) in Mycobacterium palustre.
